FoF1-type ATP synthase in Methylacidimicrobium AP8

Genome GCF_903064525.1 (Verrucomicrobiota); 8 of 12 orthologous groups present.

- AtpA, FoF1-type ATP synthase, alpha subunit (COG0056; EC 7.1.2.2): MTHMO_RS04130 (WP_202213655.1, 508 aa), MTHMO_RS10515 (WP_202214730.1, 519 aa)
  ATP + H2O + 4 H(+)(in) = ADP + phosphate + 5 H(+)(out)
- AtpD, FoF1-type ATP synthase, beta subunit (COG0055; EC 7.1.2.2): MTHMO_RS04100 (WP_202214836.1, 476 aa), MTHMO_RS10505 (WP_202214728.1, 470 aa)
  ATP + H2O + 4 H(+)(in) = ADP + phosphate + 5 H(+)(out)
- AtpG, FoF1-type ATP synthase, gamma subunit (COG0224; EC 7.1.2.2): MTHMO_RS04135 (WP_202213656.1, 294 aa), MTHMO_RS10510 (WP_202214729.1, 288 aa)
  ATP + H2O + 4 H(+)(in) = ADP + phosphate + 5 H(+)(out)
- AtpH, FoF1-type ATP synthase, delta subunit (COG0712; EC 7.1.2.2): MTHMO_RS04125 (WP_202213654.1, 248 aa), MTHMO_RS10520 (WP_202214731.1, 130 aa)
  ATP + H2O + 4 H(+)(in) = ADP + phosphate + 5 H(+)(out)
- AtpC, FoF1-type ATP synthase, epsilon subunit (COG0355; EC 7.1.2.2): MTHMO_RS04105 (WP_202213651.1, 137 aa), MTHMO_RS10500 (WP_202214727.1, 137 aa)
  ATP + H2O + 4 H(+)(in) = ADP + phosphate + 5 H(+)(out)
- AtpB, FoF1-type ATP synthase, membrane subunit a (COG0356; EC 7.1.2.2): MTHMO_RS04115 (WP_202213652.1, 226 aa), MTHMO_RS10535 (WP_202214734.1, 279 aa)
  ATP + H2O + 4 H(+)(in) = ADP + phosphate + 5 H(+)(out)
- AtpF, FoF1-type ATP synthase, membrane subunit b or b' (COG0711; EC 7.1.2.2): MTHMO_RS10525 (WP_202214732.1, 181 aa)
  ATP + H2O + 4 H(+)(in) = ADP + phosphate + 5 H(+)(out)
- AtpE, FoF1-type ATP synthase, membrane subunit c/Archaeal/vacuolar-type H+-ATPase, subunit K (COG0636; EC 7.1.2.2): MTHMO_RS04120 (WP_202213653.1, 89 aa)
  ATP + H2O + 4 H(+)(in) = ADP + phosphate + 5 H(+)(out)
Not found in this genome: AtpI (COG3312), AtpZ (COG5336), Atp1 (COG5756), AtpR (COG5757)
